MapMan bin: Lipid metabolism > glycerolipid biosynthesis > phosphatidylcholine > acyl-CoA:lysophosphatidylcholine acyltransferase
Species: Trochodendron aralioides
Database: MapMan bin assignment (PLAZA 5.0)
Identifier: 5.2.5.6
Parent bin: Lipid metabolism > glycerolipid biosynthesis > phosphatidylcholine

Genes assigned to this bin (2):
- TAR162G0002
- TAR629G0482
